Pathway: Hematopoietic cell lineage - Mandrillus leucophaeus (drill)
KEGG pathway mleu04640
Organism: Mandrillus leucophaeus (drill) (Eukaryotes > Animals > Mammals > Primates)
Projected from a reference pathway through KEGG orthologs, so not all of it need apply to this organism.
Class: Organismal Systems > Immune system

Blood-cell development progresses from a hematopoietic stem cell (HSC), which can undergo either self-renewal or differentiation into a multilineage committed progenitor cell: a common lymphoid progenitor (CLP) or a common myeloid progenitor (CMP). A CLP gives rise to the lymphoid lineage of white blood cells or leukocytes-the natural killer (NK) cells and the T and B lymphocytes. A CMP gives rise to the myeloid lineage, which comprises the rest of the leukocytes, the erythrocytes (red blood cells), and the megakaryocytes that produce platelets important in blood clotting. Cells undergoing these differentiation process express a stage- and lineage-specific set of surface markers. Therefore cellular stages are identified by the specific expression patterns of these genes.

[Genes]
  KITLG (105545859): kit ligand isoform X1 [K05461]
  IL7 (105545992): interleukin-7 isoform X1 [K05431]
  IL4 (105531344): interleukin-4 isoform X1 [K05430]
  CSF2 (105531357): granulocyte-macrophage colony-stimulating factor [K05427]
  FLT3LG (105539145): fms-related tyrosine kinase 3 ligand isoform X1 [K05454]
  IL5 (105531349): interleukin-5 [K05428]
  CSF3 (105553051): granulocyte colony-stimulating factor isoform X1 [K05423]
  IL3 (105531358): interleukin-3 [K04736]
  IL6 (105534984): interleukin-6 isoform X1 [K05405]
  IL11 (105551632): LOW QUALITY PROTEIN: interleukin-11 [K05417]
  IL1A (105530452): interleukin-1 alpha [K04383]
  IL1B (105530451): interleukin-1 beta isoform X1 [K04519]
  TNF (105554159): tumor necrosis factor [K03156]
  CSF1 (105531934): macrophage colony-stimulating factor 1 [K05453]
  EPO (105543667): erythropoietin isoform X1 [K05437]
  THPO (105541018): thrombopoietin isoform X1 [K06854]
  CD34 (105536430): hematopoietic progenitor cell antigen CD34 [K06474]
  FLT3 (105553811): receptor-type tyrosine-protein kinase FLT3 [K05092; EC 2.7.10.1]
  DNTT (105553942): DNA nucleotidylexotransferase isoform X1 [K00977; EC 2.7.7.31]
  105540228: HLA class II histocompatibility antigen, DP beta 1 chain isoform X1 [K06752]
  105540229: HLA class II histocompatibility antigen, DP alpha 1 chain-like [K06752]
  105540230: LOW QUALITY PROTEIN: RLA class II histocompatibility antigen, DP alpha-1 chain-like [K06752]
  105553177: HLA class II histocompatibility antigen, DQ alpha 1 chain isoform X1 [K06752]
  105540670: HLA class II histocompatibility antigen, DQ beta 1 chain isoform X1 [K06752]
  105536146: HLA class II histocompatibility antigen, DRB1-15 beta chain isoform X1 [K06752]
  105536147: HLA class II histocompatibility antigen, DRB1-4 beta chain-like [K06752]
  105536148: HLA class II histocompatibility antigen, DR beta 3 chain-like [K06752]
  105536618: mamu class II histocompatibility antigen, DR alpha chain isoform X1 [K06752]
  105537163: HLA class II histocompatibility antigen, DP beta 1 chain-like [K06752]
  105537709: HLA class II histocompatibility antigen, DQ alpha 2 chain [K06752]
  105537711: HLA class II histocompatibility antigen, DRB1-1 beta chain isoform X1 [K06752]
  105537712: HLA class II histocompatibility antigen, DQ beta 1 chain-like [K06752]
  105531108: HLA class II histocompatibility antigen, DP alpha 1 chain [K06752]
  105531110: HLA class II histocompatibility antigen, DO alpha chain isoform X1 [K06752]
  105531112: HLA class II histocompatibility antigen, DM beta chain isoform X1 [K06752]
  105531113: HLA class II histocompatibility antigen, DM alpha chain isoform X1 [K06752]
  105531120: HLA class II histocompatibility antigen, DO beta chain [K06752]
  105531121: HLA class II histocompatibility antigen, DP alpha 1 chain-like [K06752]
  CD44 (105528692): CD44 antigen isoform X1 [K06256]
  KIT (105548468): mast/stem cell growth factor receptor Kit isoform X1 [K05091; EC 2.7.10.1]
  IL2RA (105535718): interleukin-2 receptor subunit alpha isoform X1 [K05068]
  IL7R (105555430): interleukin-7 receptor subunit alpha [K05072]
  TFRC (105538770): transferrin receptor protein 1 [K06503]
  CD38 (105542530): ADP-ribosyl cyclase/cyclic ADP-ribose hydrolase 1 [K01242; EC 3.2.2.6, 2.4.99.20]
  CD7 (105552994): T-cell antigen CD7 [K06457]
  CD2 (105554381): T-cell surface antigen CD2 isoform X1 [K06449]
  CD5 (105532810): T-cell surface glycoprotein CD5 [K06455]
  CD1D (105531425): LOW QUALITY PROTEIN: antigen-presenting glycoprotein CD1d [K06448]
  CD1A (105531428): T-cell surface glycoprotein CD1a [K06448]
  CD1C (105531429): T-cell surface glycoprotein CD1c [K06448]
  CD1B (105538472): T-cell surface glycoprotein CD1b [K06448]
  CD1E (105538473): T-cell surface glycoprotein CD1e, membrane-associated isoform X1 [K06448]
  105538475: T-cell surface glycoprotein CD1a-like [K06448]
  105538653: T-cell surface glycoprotein CD1a [K06448]
  CD4 (105541800): T-cell surface glycoprotein CD4 isoform X1 [K06454]
  CD8A (105533341): T-cell surface glycoprotein CD8 alpha chain isoform X1 [K06458]
  CD8B (105533340): T-cell surface glycoprotein CD8 beta chain isoform X1 [K06459]
  CD3D (105528217): T-cell surface glycoprotein CD3 delta chain isoform X1 [K06450]
  CD3E (105528216): T-cell surface glycoprotein CD3 epsilon chain [K06451]
  CD3G (105528218): LOW QUALITY PROTEIN: T-cell surface glycoprotein CD3 gamma chain [K06452]
  MME (105552397): neprilysin [K01389; EC 3.4.24.11]
  CD9 (105541775): CD9 antigen [K06460]
  CD19 (105541382): B-lymphocyte antigen CD19 isoform X1 [K06465]
  CD22 (105541309): B-cell receptor CD22 isoform X1 [K06467]
  105534219: signal transducer CD24-like [K06469]
  CD24 (105551108): signal transducer CD24 [K06469]
  MS4A1 (105535306): B-lymphocyte antigen CD20 isoform X1 [K06466]
  CR2 (105529635): complement receptor type 2 isoform X1 [K04012]
  CD37 (105539152): leukocyte antigen CD37 isoform X1 [K06475]
  105532929: putative V-set and immunoglobulin domain-containing-like protein IGHV4OR15-8 [K06856]
  105532934: uncharacterized protein LOC105532934 [K06856]
  105535254: putative V-set and immunoglobulin domain-containing-like protein IGHV4OR15-8 [K06856]
  105535256: LOW QUALITY PROTEIN: uncharacterized protein LOC105535256 [K06856]
  105548664: putative V-set and immunoglobulin domain-containing-like protein IGHV4OR15-8 [K06856]
  105536925: putative V-set and immunoglobulin domain-containing-like protein IGHV4OR15-8 [K06856]
  105537275: putative V-set and immunoglobulin domain-containing-like protein IGHV4OR15-8 [K06856]
  105537413: uncharacterized protein LOC105537413 [K06856]
  105538227: putative V-set and immunoglobulin domain-containing-like protein IGHV4OR15-8 [K06856]
  FCER2 (105541135): low affinity immunoglobulin epsilon Fc receptor isoform X1 [K06468]
  CR1 (105536432): complement receptor type 1 [K04011]
  CSF2RA (105554242): granulocyte-macrophage colony-stimulating factor receptor subunit alpha [K05066]
  IL3RA (105554243): interleukin-3 receptor subunit alpha [K04737]
  CD33 (105528924): myeloid cell surface antigen CD33 isoform X1 [K06473]
  IL4R (105541484): interleukin-4 receptor subunit alpha [K05071]
  IL6R (105544816): interleukin-6 receptor subunit alpha isoform X1 [K05055]
  FCGR1A (105549784): high affinity immunoglobulin gamma Fc receptor I isoform X1 [K06498]
  CSF1R (105543435): macrophage colony-stimulating factor 1 receptor [K05090; EC 2.7.10.1]
  ANPEP (105544069): aminopeptidase N [K11140; EC 3.4.11.2]
  ITGAM (105541472): integrin alpha-M isoform X1 [K06461]
  CD14 (105528349): monocyte differentiation antigen CD14 isoform X1 [K04391]
  IL9R (105541657): interleukin-9 receptor [K05073]
  IL1R1 (105531618): interleukin-1 receptor type 1 [K04386]
  IL1R2 (105531619): interleukin-1 receptor type 2 [K04387]
  CSF3R (105545944): granulocyte colony-stimulating factor receptor isoform X1 [K05061]
  IL5RA (105551537): interleukin-5 receptor subunit alpha isoform X1 [K05067]
  105533027: erythropoietin receptor [K05079]
  105550189: erythropoietin receptor-like [K05079]
  CD36 (105543914): platelet glycoprotein 4 isoform X1 [K06259]
  GYPA (105544594): glycophorin-A isoform X1 [K06575]
  CD55 (105529657): complement decay-accelerating factor isoform X1 [K04006]
  CD59 (105528704): CD59 glycoprotein isoform X1 [K04008]
  IL11RA (105539679): interleukin-11 receptor subunit alpha isoform X1 [K05056]
  ITGB3 (105534546): integrin beta-3 isoform X1 [K06493]
  ITGA2B (105543805): integrin alpha-IIb [K06476]
  GP9 (105555332): platelet glycoprotein IX [K06263]
  GP1BA (105549957): platelet glycoprotein Ib alpha chain [K06261]
  GP5 (105545904): platelet glycoprotein V [K06260]
  ITGA1 (105552123): integrin alpha-1 [K06480]
  ITGA2 (105552128): integrin alpha-2 [K06481]
  ITGA3 (105553271): integrin alpha-3 isoform X1 [K06482]
  ITGA4 (105553874): integrin alpha-4 [K06483]
  ITGA5 (105548552): integrin alpha-5 [K06484]
  ITGA6 (105548065): integrin alpha-6 isoform X1 [K06485]
